Arginine and proline metabolism - Haemophilus aegyptius
KEGG pathway haeg00330
Organism: Haemophilus aegyptius (Prokaryotes > Bacteria > other Gammaproteobacteria > Haemophilus)
Genes are placed on KEGG's reference pathway by orthology. The organism may not use every step.
Class: Metabolism > Amino acid metabolism

Proline biosynthesis, glutamate => proline (module M00015, complete in this genome):
1) L-Glutamate => L-Glutamyl 5-phosphate. ATP + L-Glutamate <=> ADP + L-Glutamyl 5-phosphate (R00239, EC 2.7.2.11). Catalysed by glutamate 5-kinase: proB (NCTC8502_00101).
2) L-Glutamyl 5-phosphate => L-Glutamate 5-semialdehyde. L-Glutamate 5-semialdehyde + Orthophosphate + NADP+ <=> L-Glutamyl 5-phosphate + NADPH + H+ (R03313, EC 1.2.1.41). Catalysed by glutamate-5-semialdehyde dehydrogenase: proA (NCTC8502_01798).
3) L-Glutamate 5-semialdehyde <=> (S)-1-Pyrroline-5-carboxylate. L-Glutamate 5-semialdehyde <=> (S)-1-Pyrroline-5-carboxylate + H2O (R03314). Non-enzymatic.
4) (S)-1-Pyrroline-5-carboxylate <=> L-Proline. L-Proline + NADP+ <=> (S)-1-Pyrroline-5-carboxylate + NADPH + H+ (R01251, EC 1.5.1.2). Catalysed by pyrroline-5-carboxylate reductase: proC (NCTC8502_00915).

Further reactions:
- gamma-L-Glutamylputrescine => gamma-Glutamyl-gamma-aminobutyraldehyde. gamma-L-Glutamylputrescine + H2O + Oxygen <=> gamma-Glutamyl-gamma-aminobutyraldehyde + Ammonia + Hydrogen peroxide (R07415, EC 1.4.3.-). Catalysed by gamma-glutamylputrescine oxidase: puuB (NCTC8502_00638).
- (S)-1-Pyrroline-5-carboxylate <=> L-Proline. L-Proline + NAD+ <=> (S)-1-Pyrroline-5-carboxylate + NADH + H+ (R01248, EC 1.5.1.2). Catalysed by pyrroline-5-carboxylate reductase: proC.
- L-1-Pyrroline-3-hydroxy-5-carboxylate => Hydroxyproline. Hydroxyproline + NAD+ <=> L-1-Pyrroline-3-hydroxy-5-carboxylate + NADH + H+ (R03291, EC 1.5.1.2). Catalysed by pyrroline-5-carboxylate reductase: proC.
- L-1-Pyrroline-3-hydroxy-5-carboxylate => Hydroxyproline. Hydroxyproline + NADP+ <=> L-1-Pyrroline-3-hydroxy-5-carboxylate + NADPH + H+ (R03293, EC 1.5.1.2). Catalysed by pyrroline-5-carboxylate reductase: proC.
- L-erythro-4-Hydroxyglutamate => (4R)-4-Hydroxy-2-oxoglutarate. L-erythro-4-Hydroxyglutamate + 2-Oxoglutarate <=> (4R)-4-Hydroxy-2-oxoglutarate + L-Glutamate (R05052, EC 2.6.1.1). Catalysed by aspartate aminotransferase: aspC (NCTC8502_01377).

Modules complete in this genome:
- Proline biosynthesis, glutamate => proline (M00015)
